Organism: Durio zibethinus
Source: MapMan bin assignment (PLAZA 5.0)

Genes assigned to this bin (2):
- Duzib093G0848
- Duzib116G0836

MapMan bin: DNA damage response > homologous recombination repair (HR) > BRCC DNA-damage response complex > component BRCC45
Identifier: 14.3.2.3
Parent bin: DNA damage response > homologous recombination repair (HR) > BRCC DNA-damage response complex
